One subsystem of Path2Models BMID000000142265, a genome-scale metabolic model of Clostridium cf. saccharolyticum K10: 2 reactions and 3 genes.
The model assigns no subsystems; reactions are grouped by the KEGG pathway of their KEGG reaction, so a group may be only a fragment of its pathway. Arrows are two-way because the pipeline did not curate directions.

reaction | equation | compartment | EC | gene rule | PMID
L-aspartate:ammonia ligase (AMP-forming) | H(+) + diphosphate(3-) + AMP + L-asparagine zwitterion <-> NH4(+) + ATP + L-aspartate(1-) | intracellular | 6.3.1.1, 6.3.5.4 | CLS_22550 or CLS_18940 or CLS_25520 | -
L-Asparagine amidohydrolase | NH4(+) + L-aspartate(1-) <-> L-asparagine zwitterion + H2O | intracellular | 3.5.1.1, 3.5.1.38, 3.5.5.4 | CLS_18940 or CLS_22550 or CLS_25520 | -

Subsystem: Cyanoamino acid metabolism